Organism: Rhizobium pisi. Proteins placed by automatic annotation (unreviewed entries).

Member: UDP-N-acetylmuramate dehydrogenase (EC 1.3.1.98). Genes: murB (FHS26_001115, A0A427N5N0)
  UDP-N-acetyl-alpha-D-muramate + NADP(+) = UDP-N-acetyl-3-O-(1-carboxyvinyl)-alpha-D-glucosamine + NADPH + H(+) [RHEA:12248]
Member: glutamate racemase (EC 5.1.1.3). Genes: murI (FHS26_002631, A0A427N022)
  L-glutamate = D-glutamate [RHEA:12813]
Member: UDP-N-acetylmuramoyl-L-alanine--D-glutamate ligase (EC 6.3.2.9). Genes: murD (FHS26_001119, A0A3R9CND6)
  UDP-N-acetyl-alpha-D-muramoyl-L-alanine + D-glutamate + ATP = UDP-N-acetyl-alpha-D-muramoyl-L-alanyl-D-glutamate + ADP + phosphate + H(+) [RHEA:16429]
Member: UDP-N-acetylglucosamine 1-carboxyvinyltransferase (EC 2.5.1.7). Genes: murA (FHS26_000198, A0A427N8W8)
  phosphoenolpyruvate + UDP-N-acetyl-alpha-D-glucosamine = UDP-N-acetyl-3-O-(1-carboxyvinyl)-alpha-D-glucosamine + phosphate [RHEA:18681]
Member: UDP-N-acetylmuramate--L-alanine ligase (EC 6.3.2.8). Genes: murC (FHS26_001116, A0A427N5U6)
  UDP-N-acetyl-alpha-D-muramate + L-alanine + ATP = UDP-N-acetyl-alpha-D-muramoyl-L-alanine + ADP + phosphate + H(+) [RHEA:23372]
Member: UDP-N-acetylmuramoyl-L-alanyl-D-glutamate--2,6-diaminopimelate ligase (EC 6.3.2.13). Genes: murE (FHS26_001122, A0A7W5BIU8)
  UDP-N-acetyl-alpha-D-muramoyl-L-alanyl-D-glutamate + meso-2,6-diaminopimelate + ATP = UDP-N-acetyl-alpha-D-muramoyl-L-alanyl-gamma-D-glutamyl-meso-2,6-diaminopimelate + ADP + phosphate + H(+) [RHEA:23676]
Member: peptidoglycan glycosyltransferase (EC 2.4.99.28). Genes: FHS26_003911 (A0A3R9AQA2), FHS26_005822 (A0A3R9BN73), FHS26_003439 (A0A427MYG5), FHS26_002413 (A0A427N0L7), mtgA (FHS26_002886, A0A7W5BLF7), FHS26_000771 (A0A7W5FXP3)
  [GlcNAc-(1->4)-Mur2Ac(oyl-L-Ala-gamma-D-Glu-L-Lys-D-Ala-D-Ala)](n)-di-trans,octa-cis-undecaprenyl diphosphate + beta-D-GlcNAc-(1->4)-Mur2Ac(oyl-L-Ala-gamma-D-Glu-L-Lys-D-Ala-D-Ala)-di-trans,octa-cis-undecaprenyl diphosphate = [GlcNAc-(1->4)-Mur2Ac(oyl-L-Ala-gamma-D-Glu-L-Lys-D-Ala-D-Ala)](n+1)-di-trans,octa-cis-undecaprenyl diphosphate + di-trans,octa-cis-undecaprenyl diphosphate + H(+) [RHEA:23708]
Member: UDP-N-acetylmuramoyl-tripeptide--D-alanyl-D-alanine ligase (EC 6.3.2.10). Genes: murF (FHS26_001121, A0A3R9ASD8)
  D-alanyl-D-alanine + UDP-N-acetyl-alpha-D-muramoyl-L-alanyl-gamma-D-glutamyl-meso-2,6-diaminopimelate + ATP = UDP-N-acetyl-alpha-D-muramoyl-L-alanyl-gamma-D-glutamyl-meso-2,6-diaminopimeloyl-D-alanyl-D-alanine + ADP + phosphate + H(+) [RHEA:28374]
Member: phospho-N-acetylmuramoyl-pentapeptide-transferase (EC 2.7.8.13). Genes: mraY (FHS26_001120, A0A427N5T5)
  UDP-N-acetyl-alpha-D-muramoyl-L-alanyl-gamma-D-glutamyl-meso-2,6-diaminopimeloyl-D-alanyl-D-alanine + di-trans,octa-cis-undecaprenyl phosphate = di-trans,octa-cis-undecaprenyl diphospho-N-acetyl-alpha-D-muramoyl-L-alanyl-D-glutamyl-meso-2,6-diaminopimeloyl-D-alanyl-D-alanine + UMP [RHEA:28386]
Member: undecaprenyldiphospho-muramoylpentapeptide beta-N-acetylglucosaminyltransferase (EC 2.4.1.227). Genes: murG (FHS26_001117, A0A3R9BPT3)
  di-trans,octa-cis-undecaprenyl diphospho-N-acetyl-alpha-D-muramoyl-L-alanyl-D-glutamyl-meso-2,6-diaminopimeloyl-D-alanyl-D-alanine + UDP-N-acetyl-alpha-D-glucosamine = di-trans,octa-cis-undecaprenyl diphospho-[N-acetyl-alpha-D-glucosaminyl-(1->4)]-N-acetyl-alpha-D-muramoyl-L-alanyl-D-glutamyl-meso-2,6-diaminopimeloyl-D-alanyl-D-alanine + UDP + H(+) [RHEA:31227]
Other members. Genes: FHS26_001394 (A0A3R9AIW5), FHS26_002962 (A0A3R9AUH2), FHS26_006004 (A0A3R9B1P7), FHS26_004958 (A0A3R9B1Z7), FHS26_005122 (A0A3R9BPK7), FHS26_001395 (A0A3R9C4F2), FHS26_002560 (A0A3R9CKA3), FHS26_001153 (A0A3R9CNB8), FHS26_005801 (A0A3R9GW03), FHS26_006773 (A0A427M6G6), FHS26_006800 (A0A427M6T8), FHS26_005739 (A0A427MD09), FHS26_004133 (A0A427MVY5), FHS26_003371 (A0A427MY34), FHS26_003350 (A0A427MY73), FHS26_003528 (A0A427MYN8), FHS26_003529 (A0A427MYQ1), FHS26_002782 (A0A427MZQ2), murJ (FHS26_000373, A0A427N8H2), FHS26_004832 (A0A7W5G1D0)

Pathway: peptidoglycan biosynthesis (cell wall biogenesis) in Rhizobium pisi.
